One subsystem of EMBL GEMs Flavobacterium haoranii DSM 22807, a genome-scale metabolic model of Flavobacterium haoranii DSM 22807: 3 reactions and 1 gene.
The model file names no subsystems; reactions are grouped by the subsystem or pathway that their identifiers have in BiGG, VMH, KEGG or MetaCyc, so a group may be only a fragment of its pathway.

reaction | equation | compartment | EC | gene rule | PMID
Mevalonate kinase  utp | UTP + R Mevalonate => H+ + UDP + R 5 Phosphomevalonate | cytosol | 2.7.1.36 | - | -
Phosphomevalonate kinase | ATP + R 5 Phosphomevalonate => ADP + R 5 Diphosphomevalonate | cytosol | 2.7.4.2 | - | -
Diphosphomevalonate decarboxylase | ATP + R 5 Diphosphomevalonate => ADP + CO2 + Isopentenyl diphosphate + Phosphate | cytosol | 4.1.1.33 | WP_072781786.1 | -

Subsystem: Sterol Biosynthesis